AMP biosynthesis via de novo pathway in Methanofollis tationis

Class: Purine metabolism. Proteins placed by automatic annotation (unreviewed entries).

Sub-pathway: AMP from IMP
Step 1 of 2: adenylosuccinate synthase (EC 6.3.4.4). Genes: purA (HWN36_06515, A0A7K4HQ31)
  IMP + L-aspartate + GTP = N(6)-(1,2-dicarboxyethyl)-AMP + GDP + phosphate + 2 H(+) [RHEA:15753]
Step 2 of 2: adenylosuccinate lyase (EC 4.3.2.2). Genes: HWN36_02975 (A0A7K4HLZ6)
  (2S)-2-[5-amino-1-(5-phospho-beta-D-ribosyl)imidazole-4-carboxamido]succinate = 5-amino-1-(5-phospho-beta-D-ribosyl)imidazole-4-carboxamide + fumarate [RHEA:23920]
  N(6)-(1,2-dicarboxyethyl)-AMP = fumarate + AMP [RHEA:16853]
